Regulon: LOC104084540 targets
Species: Nicotiana tomentosiformis
Database: PlantRegMap

Genes with the motif in their promoter (1479):
LOC104085518, LOC104084499, LOC104094835, LOC104093233, LOC104098693, LOC104095129, LOC104104451, LOC104114717, TRNAE-UUC, LOC104120843, LOC104117928, LOC104094088, LOC104113073, LOC104105057, LOC104106865, LOC104094956, LOC104089110, LOC104086436, LOC104118854, LOC104098030, LOC104090506, LOC104117830, LOC104086517, LOC104110094, LOC104094013,
LOC104091195, LOC104092817, LOC104103945, LOC104095960, LOC104112688, LOC104099625, LOC104088708, LOC104085578, LOC104107431, LOC104113853, LOC104118560, LOC104102388, LOC104113163, LOC104095663, LOC104113123, LOC104118380, LOC104088092, LOC104110292, LOC104110735, LOC104106114, LOC104121383, LOC104086067, LOC104114443, LOC104096986, ndhB,
LOC104096951, LOC104106793, LOC104103290, LOC104098818, LOC104093694, TRNAP-CGG, TRNAG-GCC, LOC104087669, LOC104104218, LOC104099065, LOC104094138, LOC104106050, LOC104093755, LOC104106701, LOC104113854, LOC104113913, LOC104102354, LOC104096202, LOC104096268, LOC104117802, LOC104084725, LOC104103467, LOC104099735, LOC104104114, LOC104087441,
LOC104103890, LOC104085454, LOC104102058, LOC104099017, LOC104101150, LOC104105128, LOC104097175, LOC104111733, LOC104094963, LOC104088107, LOC104093210, LOC104097576, LOC104087219, LOC104117468, LOC104090414, LOC104106966, LOC104096122, LOC104098160, LOC104107417, LOC104101165, LOC104095180, LOC104114453, LOC104091252, LOC104114057, LOC104114118,
LOC104106217, LOC104117170, LOC104109623, LOC104086169, LOC104094152, LOC104113132, LOC104121691, LOC104091428, LOC104093320, LOC104121219, LOC104087261, LOC104094912, LOC104111806, LOC104097912, LOC104119170, LOC104096506, LOC104091862, LOC104093861, LOC104086386, LOC104105226, LOC104101437, LOC104089694, LOC104121350, LOC104093173, LOC104091858,
LOC104092030, LOC104089045, LOC104107904, LOC104086369, LOC104109331, LOC104118728, LOC104115359, LOC104104091, LOC104115431, LOC104101482, LOC104120327, LOC104108241, LOC104116683, LOC104106458, LOC104117895, LOC104104220, LOC104112061, LOC104109526, LOC104104685, LOC104120069, LOC104093949, LOC104112902, LOC104116472, LOC104085585, LOC104107879,
LOC104118177, LOC104099698, TRNAQ-UUG, LOC104120874, LOC104116515, LOC104093493, LOC104085625, LOC104104065, LOC104111700, LOC104095362, LOC104119795, LOC104113136, LOC104105524, LOC104112807, LOC104084662, LOC104103248, LOC104093255, LOC104111434, LOC104109402, LOC104113880, LOC104098178, LOC104095460, LOC104090343, LOC104099198, LOC104099990,
LOC104115271, LOC104101922, LOC104086438, LOC104111988, LOC104100857, LOC104101227, LOC104113008, LOC104085994, LOC104100149, LOC104088778, LOC104101586, LOC104099807, LOC104097664, LOC104109486, LOC104106577, LOC104092933, LOC104089224, LOC104086200, LOC104096603, LOC104105805, LOC104110730, LOC104095417, LOC104101845, LOC104118974, LOC104093516,
LOC104088998, LOC104103406, LOC104088901, LOC104111566, LOC104112668, LOC104103798, LOC104110961, LOC104099024, LOC104091062, LOC104084510, LOC104103049, LOC104093976, LOC104109804, LOC104121373, LOC104099819, LOC104109392, LOC104097889, LOC104095412, LOC104097940, LOC104116610, LOC104102386, LOC104091456, LOC104089340, LOC104120249, LOC104114520,
LOC104098483, LOC104114301, LOC104116259, LOC104106463, LOC104092671, LOC104110731, LOC104097463, LOC104120660, LOC104085503, LOC104108342, LOC104116004, LOC104091564, LOC104099800, LOC104115017, LOC104089329, LOC104088162, LOC104094941, LOC104120951, LOC104086857, LOC104097581, LOC104117492, LOC104088002, LOC104112766, LOC104101952, LOC104098410,
LOC104088274, LOC104088145, LOC104117764, LOC104114009, LOC104100983, LOC104092517, LOC104104788, LOC104085498, LOC104102229, LOC104087574, LOC104097640, LOC104099290, LOC104104297, LOC104103391, NitoCp088, LOC104116173, LOC104104853, LOC104084984, LOC104121121, LOC104112101, LOC104117800, LOC104104688, LOC104108644, LOC104118452, LOC104111612,
LOC104100787, LOC104087410, LOC104121357, LOC104084492, LOC104113653, LOC104090571, LOC104112089, LOC104107785, LOC104115014, TRNAK-UUU, LOC104114075, LOC104117335, LOC104102316, LOC104097820, LOC104097689, TRNAK-CUU, LOC104104570, LOC104105503, LOC104117178, LOC104094670, LOC104101975, LOC104088196, LOC104119300, LOC104113089, LOC104092887,
LOC104109811, LOC104098083, LOC104097327, LOC104113939, LOC104100420, LOC104117395, LOC104114324, LOC104087695, LOC104111629, LOC104116342, LOC104095763, LOC104092980, LOC104089821, LOC104085288, LOC104085300, LOC104107474, LOC104100838, LOC104089196, LOC104120960, LOC104086051, LOC104109413, LOC104101944, LOC104089575, LOC104107665, LOC104090813,
LOC104116678, LOC104114695, LOC104091441, LOC104106540, LOC104094917, LOC104110734, LOC104118162, TRNAS-GGA, LOC104113843, LOC104087096, LOC104109409, LOC104120842, LOC104086995, LOC104109831, LOC104109446, LOC104095729, LOC104117857, LOC104111878, LOC104097823, LOC104107426, LOC104119013, LOC104099465, LOC104098854, LOC104105840, LOC104097050,
LOC104089794, LOC104113802, LOC104110263, LOC104104694, LOC104099953, LOC104090761, LOC104107352, LOC104086651, LOC104094379, LOC104111962, TRNAG-CCC, LOC104093304, LOC104109026, LOC104096762, LOC104106666, LOC104091828, LOC104092329, LOC104106423, LOC104117499, LOC104111472, LOC104112166, LOC104103141, LOC104115590, LOC104112714, LOC104107246,
LOC104093594, LOC104086948, LOC104088911, LOC104091507, LOC104087009, LOC104114354, LOC104118420, LOC104103382, LOC104114804, LOC104088298, LOC104086384, LOC104120974, LOC104117143, LOC104116779, LOC104118094, LOC104093874, LOC104089080, LOC104103057, LOC104099486, LOC104111017, LOC104091939, LOC104114553, LOC104092772, LOC104088883, LOC104101003,
LOC104113215, LOC104101439, LOC104092773, LOC104107263, LOC104118938, LOC104108615, LOC104103963, LOC104104915, LOC104092731, LOC104100385, LOC104121384, LOC104094998, LOC104114469, LOC104084873, LOC104095623, LOC104113851, LOC104110433, LOC104100348, LOC104090299, LOC104105915, LOC104108292, LOC104115118, LOC104114688, LOC104085593, LOC104104423,
LOC104090525, LOC104085815, LOC104118490, LOC104107378, LOC104115960, LOC104093457, LOC104096372, LOC104109335, LOC104098022, LOC104119939, LOC104093687, LOC104094644, LOC104090865, LOC104087264, LOC104117413, LOC104109962, LOC104107264, LOC104119770, LOC104093321, LOC104098473, LOC104089401, LOC104110471, LOC104120666, LOC104115302, LOC104100755,
LOC104091475, LOC104101440, LOC104117740, LOC104097816, LOC104084586, LOC104118769, LOC104089297, LOC104104304, LOC104093565, LOC104118107, LOC104118834, LOC104102933, LOC104106916, LOC104117077, LOC104116619, NitoCp089, LOC104106703, LOC104086004, LOC104108568, LOC104093665, LOC104107620, LOC104110243, LOC104117690, LOC104105749, LOC104109426,
LOC104108964, LOC104117771, LOC104112143, LOC104111976, LOC104100908, LOC104108105, LOC104095296, LOC104104323, LOC104103787, LOC104113036, LOC104116885, LOC104111182, LOC104087825, LOC104098606, LOC104089894, LOC104106815, LOC104095911, LOC104099848, LOC104121321, LOC104093597, LOC104107308, LOC104117681, LOC104112509, LOC104121506, LOC104099053,
LOC104096427, LOC104096773, LOC104088991, LOC104115776, LOC104116165, LOC104118684, LOC104117883, LOC104108415, LOC104120607, TRNAI-AAU, LOC104087404, LOC104100394, LOC104096466, LOC104109484, LOC104096837, LOC104116271, LOC104114068, LOC104093997, LOC104117832, LOC104102803, LOC104102417, LOC104099171, LOC104101957, LOC104114647, LOC104097490,
LOC104093881, LOC104100185, LOC104098311, LOC104099388, LOC104098231, LOC104120230, LOC104089221, LOC104109774, LOC104085747, LOC104111876, LOC104110455, LOC104096129, LOC104107861, LOC104111782, LOC104088217, LOC104115777, LOC104094579, LOC104110509, LOC104099697, LOC104087807, LOC104086066, LOC104106985, LOC104118226, LOC104087750, LOC104118261,
LOC104110104, LOC104115474, LOC104105595, LOC104108811, LOC104115000, LOC104096600, LOC104090615, LOC104114630, LOC104094769, LOC104090311, TRNAT-AGU, LOC104096465, LOC104104852, LOC104085758, ycf1, LOC104085345, LOC104091854, LOC104085935, LOC104111219, LOC104107050, LOC104094926, LOC104118611, LOC104105598, LOC104087127, LOC104105983,
LOC104091256, LOC104105585, LOC104118942, LOC104103332, LOC104120565, LOC104119338, LOC104094973, LOC104120528, LOC104094247, LOC104115483, LOC104095041, LOC104116488, LOC104101655, LOC104090504, LOC104094702, LOC104100938, LOC104104655, LOC104090240, LOC104115193, LOC104115143, LOC104092783, LOC104119078, LOC104115684, LOC104100676, LOC104103768,
LOC104095974, LOC104103048, LOC104114065, LOC104090145, LOC104094628, LOC104105468, LOC104093224, LOC104104376, NitoCp102, LOC104092557, LOC104102218, LOC104114328, rpl33, LOC104119456, LOC104094381, LOC104084687, LOC104108351, LOC104120744, LOC104106436, LOC104109268, LOC104116236, LOC104086337, LOC104119832, LOC104099560, LOC104097499,
LOC104099565, LOC104099084, LOC104099389, LOC104097141, LOC104091748, LOC104102080, LOC104094635, LOC104094782, LOC104106903, LOC104105042, LOC104112409, LOC104115589, LOC104109665, LOC104086475, LOC104100525, LOC104098400, LOC104113385, LOC104105817, LOC104118578, LOC104104045, LOC104101077, LOC104095572, LOC104102253, LOC104086613, LOC104105063,
LOC104092480, LOC104108045, LOC104100692, LOC104091215, LOC104104850, LOC104107281, LOC104084649, LOC104094954, LOC104098844, LOC104112319, LOC104100519, LOC104101074, LOC104102555, LOC104089270, LOC104096756, LOC104120488, LOC104103572, LOC104103271, LOC104104546, LOC104103037, LOC104088864, LOC104106687, LOC104092380, LOC104112631, LOC104110749,
LOC104117868, LOC104114377, LOC104108162, LOC104120027, LOC104104085, LOC104112851, LOC104092352, LOC104095754, LOC104090221, LOC104086848, LOC104093091, LOC104092152, LOC104084872, LOC104111827, LOC104090227, LOC104091711, LOC104091133, LOC104120896, LOC104086295, LOC104117086, LOC104095948, LOC104119919, LOC104116590, LOC104093823, LOC104105979,
LOC104095232, LOC104107521, TRNAH-GUG, LOC104097879, LOC104112612, LOC104094098, LOC104097741, LOC104090201, LOC104100382, LOC104093012, LOC104097579, LOC104086670, LOC104118558, LOC104093613, LOC104105496, LOC104109136, LOC104089577, LOC104096014, LOC104115505, LOC104116031, LOC104091976, LOC104091685, LOC104106406, LOC104091934, LOC104117383,
LOC104111992, LOC104117453, LOC104117769, LOC104115061, LOC104098609, LOC104101546, LOC104098012, LOC104087713, LOC104119667, LOC104096690, LOC104108728, LOC104116263, LOC104111450, LOC104108044, LOC104105039, LOC104119815, LOC104097311, LOC104098912, LOC104086532, LOC104086832, LOC104114575, LOC104092522, LOC104102155, LOC104117835, LOC104115211,
LOC104100735, TRNAN-GUU, LOC104093378, LOC104090130, LOC104118818, LOC104088869, LOC104099641, LOC104105737, LOC104099637, LOC104114115, LOC104109452, LOC104084512, LOC104104730, LOC104088745, LOC104096363, LOC104101688, LOC104086507, LOC104119373, LOC104106568, LOC104118377, LOC104108649, LOC104094486, LOC104098120, LOC104100614, LOC104086284,
LOC104102795, LOC104111335, LOC104094488, LOC104103205, LOC104094376, LOC104107459, LOC104105815, LOC104115785, LOC104098156, LOC104103385, LOC104096795, LOC104115237, LOC104116856, LOC104093247, LOC104120072, LOC104086572, LOC104096921, LOC104117628, LOC104107116, LOC104108357, LOC104115073, LOC104088646, LOC104113570, LOC104116287, LOC104097941,
LOC104110721, LOC104112252, LOC104087444, LOC104091921, LOC104099277, LOC104088189, LOC104092831, LOC104087526, LOC104113197, LOC104112366, LOC104108663, LOC104100135, LOC104096420, LOC104121542, LOC104113567, LOC104107827, LOC104086602, LOC104105947, LOC104094675, LOC104090378, LOC104093240, LOC104098624, LOC104088478, LOC104097788, LOC104098136,
LOC104120349, LOC104110080, LOC104108394, LOC104087561, LOC104112298, LOC104088339, LOC104120804, LOC104086201, LOC104093981, LOC104094262, LOC104103536, LOC104090988, LOC104117910, LOC104089232, LOC104120627, LOC104089683, LOC104113521, LOC104119487, LOC104108975, LOC104093946, LOC104103571, LOC104118353, LOC104092338, LOC104114422, LOC104102776,
LOC104090523, LOC104109966, LOC104115458, LOC104089529, LOC104121192, LOC104112127, LOC104090102, LOC104113751, LOC104108653, LOC104117759, LOC104085710, LOC104105000, LOC104108235, LOC104101536, LOC104101945, LOC104099958, LOC104120483, LOC104108490, LOC104116021, LOC104113398, LOC104117570, LOC104104966, LOC104097807, LOC104095038, LOC104107153,
TRNAR-CCU, LOC104086907, LOC104102500, LOC104114845, LOC104092396, LOC104098998, LOC104106384, LOC104091268, LOC104108072, LOC104100546, LOC104085545, LOC104119257, LOC104091755, LOC104104256, LOC104112750, LOC104099052, LOC104119425, LOC104094935, LOC104095244, LOC104116486, LOC104107970, LOC104086558, LOC104101295, LOC104099218, LOC104107867,
LOC104103303, LOC104120187, LOC104094197, LOC104097255, LOC104096971, LOC104119063, LOC104101963, LOC104087111, LOC104094173, LOC104095662, LOC104097572, LOC104108288, LOC104117317, LOC104111811, LOC104098951, LOC104107506, LOC104086989, LOC104086529, LOC104108525, LOC104106590, LOC104117193, LOC104100341, LOC104090956, LOC104099018, LOC104092928,
LOC104107267, LOC104098116, LOC104091461, LOC104086839, LOC104111679, LOC104092951, LOC104115724, LOC104086616, LOC104094567, LOC104104782, LOC104101721, LOC104103547, LOC104094285, LOC104116448, LOC104085651, LOC104100822, LOC104084770, LOC104114833, LOC104112941, LOC104115179, LOC104093930, LOC104097502, LOC104101476, LOC104101703, LOC104113110,
LOC104086441, LOC104108647, LOC104105183, LOC104109080, LOC104109124, LOC104104390, LOC104101153, LOC104117438, LOC104115926, LOC104105924, LOC104116811, LOC104120182, LOC104113419, LOC104118385, LOC104105850, LOC104116361, LOC104113011, LOC104111031, LOC104102113, LOC104099851, LOC104091863, LOC104085548, LOC104104100, LOC104108052, LOC104089822,
LOC104099826, LOC104097447, LOC104105522, LOC104087268, LOC104116705, LOC104113890, LOC104121096, LOC104109146, LOC104110256, LOC104098132, TRNAD-GUC, LOC104119630, LOC104097060, LOC104098747, LOC104087937, LOC104111844, LOC104116605, LOC104091059, LOC104098094, LOC104118707, LOC104101101, LOC104106055, LOC104093160, LOC104117368, LOC104091265,
LOC104107464, LOC104099866, LOC104085407, LOC104099021, LOC104121160, LOC104101823, LOC104088916, LOC104098813, LOC104120733, LOC104093902, LOC104093766, LOC104106164, LOC104119883, LOC104117251, LOC104118568, LOC104119717, LOC104098614, LOC104092546, LOC104100818, LOC104107456, LOC104110163, LOC104085972, LOC104100238, LOC104094932, LOC104104786,
LOC104096080, LOC104121271, LOC104090253, LOC104096851, LOC104085378, LOC104114246, LOC104096839, LOC104120958, LOC104092131, LOC104114353, LOC104101718, LOC104117884, TRNAI-UAU, LOC104111652, LOC104092647, LOC104120811, LOC104101232, LOC104098317, LOC104119740, LOC104115718, LOC104089671, LOC104120093, LOC104104978, LOC104089018, LOC104110461,
LOC104091017, LOC104104238, LOC104111469, LOC104092437, LOC104091118, LOC104121145, LOC104086032, LOC104097756, LOC104109680, LOC104121194, TRNAG-UCC, LOC104111007, LOC104114510, LOC104115140, LOC104095830, LOC104092253, LOC104085003, LOC104102400, LOC104120510, LOC104097649, LOC104121585, TRNAA-CGC, LOC104091788, LOC104102833, LOC104085857,
LOC104091317, LOC104102087, LOC104098570, LOC104091471, LOC104116975, LOC104110198, LOC104113682, LOC104112407, LOC104085203, LOC104093052, LOC104084488, LOC104116666, LOC104106682, LOC104109069, LOC104117744, LOC104108296, LOC104110885, LOC104111798, LOC104107923, LOC104121390, LOC104101486, LOC104088458, LOC104097245, LOC104103051, LOC104087076,
LOC104091046, LOC104120833, LOC104099095, LOC104089602, LOC104090674, LOC104084478, LOC104094895, LOC104089685, LOC104105011, LOC104113966, LOC104116985, LOC104086639, LOC104096108, LOC104097134, LOC104094999, LOC104091226, LOC104094953, LOC104098501, LOC104089056, LOC104096078, LOC104117184, LOC104091593, TRNAF-GAA, LOC104091036, LOC104104777,
LOC104109222, LOC104086015, LOC104091649, LOC104097031, LOC104104489, LOC104109775, LOC104113507, LOC104087989, LOC104103843, LOC104114347, LOC104111636, LOC104108562, LOC104096614, LOC104100789, trnN, LOC104100685, LOC104120284, LOC104086925, LOC104093287, LOC104085332, LOC104112084, LOC104087564, LOC104092948, LOC104093022, LOC104112684,
LOC104112639, LOC104097392, LOC104109808, LOC104097117, LOC104087110, LOC104116672, LOC104098893, LOC104093290, LOC104089691, LOC104103757, LOC104096386, LOC104087472, LOC104121091, LOC104091497, LOC104105544, LOC104113547, LOC104087999, LOC104117129, LOC104085751, LOC104113237, LOC104114667, LOC104090352, LOC104114720, LOC104107184, LOC104098327,
LOC104116500, LOC104108265, LOC104121517, LOC104094354, LOC104107848, LOC104095804, LOC104107121, LOC104105542, LOC104108355, LOC104091585, LOC104089233, LOC104087115, LOC104116491, LOC104119546, LOC104106814, LOC104099438, LOC104115673, LOC104102206, LOC104100417, LOC104117535, LOC104115426, LOC104119695, LOC104102621, LOC104111221, LOC104098411,
LOC104087842, LOC104109836, LOC104112651, LOC104107252, LOC104119792, LOC104109179, LOC104086851, LOC104100651, LOC104106880, LOC104093742, LOC104106397, LOC104104808, LOC104109877, LOC104090794, LOC104107724, LOC104093850, LOC104110904, LOC104095567, LOC104107669, LOC104113017, LOC104107853, LOC104104076, LOC104096920, LOC104107753, LOC104113533,
LOC104098585, LOC104117991, LOC104109349, LOC104101175, LOC104088133, LOC104109842, LOC104090495, LOC104113872, LOC104115422, LOC104111756, LOC104111485, LOC104106671, LOC104087938, LOC104096313, LOC104109926, LOC104116955, LOC104096232, LOC104111114, LOC104109806, LOC104120192, LOC104100478, LOC104114384, LOC104114882, LOC104104826, LOC104097222,
LOC104094767, LOC104104018, LOC104097411, LOC104102046, LOC104094496, LOC104116969, LOC104115466, LOC104112354, LOC104103245, LOC104090582, LOC104101125, LOC104100814, LOC104104053, LOC104106043, LOC104086575, LOC104115241, LOC104094424, LOC104094542, LOC104092576, LOC104094662, LOC104089285, LOC104112079, LOC104091600, LOC104114872, LOC104085427,
LOC104087853, LOC104114987, LOC104088890, LOC104116175, LOC104100643, LOC104111994, LOC104111132, LOC104120014, LOC104119178, LOC104115227, LOC104117893, LOC104096825, LOC104097934, LOC104095437, LOC104096733, LOC104100820, LOC104112818, LOC104115838, LOC104094219, LOC104088905, LOC104091787, LOC104097530, LOC104087611, LOC104110976, LOC104118206,
LOC104104517, LOC104121087, LOC104106811, LOC104115135, LOC104105962, LOC104112381, LOC104097736, LOC104107129, LOC104102597, LOC104098082, LOC104084592, LOC104096984, LOC104106719, LOC104106438, LOC104121315, LOC104095345, LOC104101460, LOC104095002, LOC104116322, LOC104092128, LOC104106721, LOC104096942, LOC104105174, LOC104084459, LOC104095217,
LOC104115792, LOC104115377, LOC104116133, LOC104106578, LOC104085040, LOC104095032, LOC104096212, LOC104115668, LOC104090971, LOC104100768, LOC104104448, LOC104086270, LOC104113254, LOC104109643, LOC104108287, LOC104090385, LOC104100045, LOC104117504, LOC104101411, LOC104097681, LOC104119388, LOC104100218, LOC104110853, LOC104100598, LOC104109721,
LOC104113399, LOC104088629, LOC104092400, LOC104103592, LOC104120907, LOC104112797, LOC104089140, LOC104091325, LOC104092746, LOC104084471, LOC104115123, LOC104121193, LOC104105900, LOC104088068, LOC104100635, LOC104110865, LOC104107670, LOC104101865, LOC104090648, LOC104098540, LOC104116121, LOC104114431, LOC104106243, LOC104121656, LOC104110908,
LOC104092021, LOC104099803, LOC104108371, LOC104090801, LOC104106489, LOC104085843, LOC104091421, LOC104109737, LOC104092858, LOC104104589, LOC104092314, LOC104113891, LOC104112474, LOC104106184, LOC104116765, LOC104098608, LOC104106692, LOC104087819, LOC104089160, LOC104085947, LOC104104187, LOC104107566, LOC104099895, LOC104096903, LOC104118081,
LOC104100566, LOC104098715, LOC104096683, LOC104106121, LOC104114798, LOC104101379, LOC104094368, LOC104093211, LOC104093352, LOC104117092, LOC104118581, LOC104120637, LOC104106791, LOC104086245, LOC104110077, LOC104085418, LOC104108441, LOC104096523, TRNAR-ACG, LOC104112062, LOC104105486, LOC104098255, LOC104121486, LOC104089115, LOC104089833,
LOC104097336, LOC104101046, LOC104111734, LOC104085237, LOC104118060, LOC104092082, LOC104121543, LOC104117182, LOC104120003, LOC104107180, LOC104097032, LOC104109436, LOC104107756, LOC104100600, LOC104084924, LOC104088729, LOC104112239, LOC104093571, LOC104111058, LOC104110820, LOC104093982, LOC104116424, LOC104098876, TRNAC-GCA, LOC104112246,
LOC104103214, LOC104110126, LOC104120136, LOC104115661, LOC104118455, LOC104101198, LOC104084609, LOC104106785, LOC104096491, LOC104086646, LOC104090999, LOC104095760, LOC104115151, LOC104103387, LOC104111477, LOC104103215, LOC104117176, LOC104102891, LOC104105778, LOC104089053, LOC104096083, LOC104114013, LOC104097198, LOC104113180, LOC104115041,
LOC104117965, LOC104102544, LOC104101843, LOC104111708
